# Nonribosomal peptide structures - Thermococcus chitonophagus
KEGG pathway tch01054
Organism: Thermococcus chitonophagus (Prokaryotes > Archaea > Methanobacteriota > Thermococcus)
Derived from the reference map by orthology, which does not show that the pathway is active here.
Class: Metabolism > Metabolism of terpenoids and polyketides

Genes
CHITON_1986: Aspartate racemase [K01779; EC 5.1.1.13]
CHITON_0656: Aspartate racemase [K01779; EC 5.1.1.13]
